Organism: Chloroherpeton thalassium ATCC 35110. Proteins placed by automatic annotation (unreviewed entries).

Member: glutamate racemase (EC 5.1.1.3). Genes: murI (Ctha_0422, B3QUI7)
  L-glutamate = D-glutamate [RHEA:12813]
Member: UDP-N-acetylmuramate--L-alanine ligase (EC 6.3.2.8). Genes: murC (Ctha_0834, B3QWT8)
  UDP-N-acetyl-alpha-D-muramate + L-alanine + ATP = UDP-N-acetyl-alpha-D-muramoyl-L-alanine + ADP + phosphate + H(+) [RHEA:23372]
Member: UDP-N-acetylmuramoyl-L-alanyl-D-glutamate--2,6-diaminopimelate ligase (EC 6.3.2.13). Genes: murE (Ctha_0828, B3QWT2)
  UDP-N-acetyl-alpha-D-muramoyl-L-alanyl-D-glutamate + meso-2,6-diaminopimelate + ATP = UDP-N-acetyl-alpha-D-muramoyl-L-alanyl-gamma-D-glutamyl-meso-2,6-diaminopimelate + ADP + phosphate + H(+) [RHEA:23676]
Member: peptidoglycan glycosyltransferase (EC 2.4.99.28). Genes: rodA (Ctha_0117, B3QSU5)
  [GlcNAc-(1->4)-Mur2Ac(oyl-L-Ala-gamma-D-Glu-L-Lys-D-Ala-D-Ala)](n)-di-trans,octa-cis-undecaprenyl diphosphate + beta-D-GlcNAc-(1->4)-Mur2Ac(oyl-L-Ala-gamma-D-Glu-L-Lys-D-Ala-D-Ala)-di-trans,octa-cis-undecaprenyl diphosphate = [GlcNAc-(1->4)-Mur2Ac(oyl-L-Ala-gamma-D-Glu-L-Lys-D-Ala-D-Ala)](n+1)-di-trans,octa-cis-undecaprenyl diphosphate + di-trans,octa-cis-undecaprenyl diphosphate + H(+) [RHEA:23708]
Member: UDP-N-acetylmuramoyl-tripeptide--D-alanyl-D-alanine ligase (EC 6.3.2.10). Genes: murF (Ctha_0829, B3QWT3)
  D-alanyl-D-alanine + UDP-N-acetyl-alpha-D-muramoyl-L-alanyl-gamma-D-glutamyl-meso-2,6-diaminopimelate + ATP = UDP-N-acetyl-alpha-D-muramoyl-L-alanyl-gamma-D-glutamyl-meso-2,6-diaminopimeloyl-D-alanyl-D-alanine + ADP + phosphate + H(+) [RHEA:28374]

Pathway: peptidoglycan biosynthesis (cell wall biogenesis) in Chloroherpeton thalassium ATCC 35110.
